# Vancomycin resistance - Citrobacter pasteurii
KEGG pathway cpar01502
Organism: Citrobacter pasteurii (Prokaryotes > Bacteria > Enterobacteria > Citrobacter)
Derived from the reference map by orthology, which does not show that the pathway is active here.
Class: Human Diseases > Drug resistance: antimicrobial

[Genes]
  CUC49_07870: D-alanyl-D-alanine dipeptidase [K08641; EC 3.4.13.22]
  ddl (CUC49_00465): D-alanine--D-alanine ligase [K01921; EC 6.3.2.4]
  CUC49_01610: D-alanine--D-alanine ligase [K01921; EC 6.3.2.4]
  alr (CUC49_09380): alanine racemase [K01775; EC 5.1.1.1]
  alr (CUC49_20985): alanine racemase [K01775; EC 5.1.1.1]
  CUC49_00435: UDP-N-acetylmuramoyl-tripeptide--D-alanyl-D-alanine ligase [K01929; EC 6.3.2.10]
  CUC49_00440: phospho-N-acetylmuramoyl-pentapeptide-transferase [K01000; EC 2.7.8.13]
  murG (CUC49_00455): undecaprenyldiphospho-muramoylpentapeptide beta-N-acetylglucosaminyltransferase [K02563; EC 2.4.1.227]
